Ubiquitin mediated proteolysis - Encephalitozoon romaleae
KEGG pathway ero04120
Organism: Encephalitozoon romaleae (Eukaryotes > Fungi > Fungi incertae sedis > Microsporidia)
Derived from the reference map by orthology, which does not show that the pathway is active here.
Class: Genetic Information Processing > Folding, sorting and degradation

## Genes
* EROM_071320: putative ubiquitin/L40 ribosomal protein fusion [K02927]
* EROM_020990: monoubiquitin/carboxy-extension fusion-like protein [K02977]
* EROM_030810: ubiquitin-activating enzyme E1 [K03178; EC 6.2.1.45]
* EROM_021250: SUMO ubiquitin activating enzyme E1 subunit UBA2 [K10685; EC 6.2.1.45]
* EROM_091260: ubiquitin activating enzyme E1-like protein [K10686; EC 6.2.1.64]
* EROM_101200: ubiquitin conjugating enzyme E2 [K10573; EC 2.3.2.23]
* EROM_100820: ubiquitin-conjugating enzyme E2 [K20217; EC 2.3.2.23]
* EROM_040560: ubiquitin conjugating enzyme E2 [K10575; EC 2.3.2.23]
* EROM_080830: ubiquitin-conjugating enzyme E2 [K10576; EC 2.3.2.23]
* EROM_010730: ubiquitin conjugating enzyme E2 [K10577]
* EROM_101440: ubiquitin conjugating enzyme E2 [K10579; EC 2.3.2.34]
* EROM_041200: ubiquitin fusion degradation protein 2 [K10597; EC 2.3.2.27]
* EROM_110160: CHY zinc finger domain-containing protein [K10144; EC 2.3.2.27]
* EROM_010550: HRD ubiquitin ligase complex ER membrane protein [K10601; EC 2.3.2.27]
* EROM_010900: SCF ubiquitin ligase and anaphase-promoting [K03868; EC 2.3.2.32]
* EROM_030200: ubiquitin ligase Skp1-like protein [K03094]
* EROM_011130: WD40 repeat-containing protein [K10260]
* EROM_041240: WD40 domain-containing protein [K03363]
* EROM_031410: WD40 domain-containing protein [K03364]
* EROM_111040: putative nuclear scaffolding protein [K03350]
* EROM_060050: putative cyclosome/anaphase-promoting complexprotein [K03353]
* EROM_061410: cell division control Cdc23-like protein [K03355]
* EROM_051010: anaphase-promoting complex subunit 10 [K03357]
